Thiamine metabolism - Bacillus aerius
KEGG pathway baei00730
Organism: Bacillus aerius (Prokaryotes > Bacteria > Bacilli > Bacillus)
The steps and any description are KEGG's general ones. This genome's genes are matched to them by orthology.
Class: Metabolism > Metabolism of cofactors and vitamins

[Thiamine biosynthesis, prokaryotes, AIR (+ DXP/glycine) => TMP/TPP (module M00895, partly present)]
Step 1: Sulfur-carrier protein => Adenylyl-[sulfur-carrier protein]. Sulfur-carrier protein + ATP <=> Adenylyl-[sulfur-carrier protein] + Diphosphate (R07459, EC 2.7.7.73). Catalysed by sulfur carrier protein ThiS adenylyltransferase: RE735_13750.
Step 2: Adenylyl-[sulfur-carrier protein] => Thiocarboxy-[sulfur-carrier protein]. [Enzyme]-S-sulfanylcysteine + Adenylyl-[sulfur-carrier protein] + Reduced acceptor <=> AMP + Thiocarboxy-[sulfur-carrier protein] + [Enzyme]-cysteine + Acceptor (R07461, EC 2.8.1.4). Catalysed by tRNA uracil 4-sulfurtransferase: thiI (RE735_06365).
Step 3: New starting compound: Glycine => Iminoglycine. Glycine + Oxygen <=> Iminoglycine + Hydrogen peroxide (R07463, EC 1.4.3.19). Catalysed by glycine oxidase: thiO (RE735_13765).
Step 4: 1-Deoxy-D-xylulose 5-phosphate + Iminoglycine + Thiocarboxy-[sulfur-carrier protein] => 2-[(2R,5Z)-2-Carboxy-4-methylthiazol-5(2H)-ylidene]ethyl phosphate. 1-Deoxy-D-xylulose 5-phosphate + Iminoglycine + Thiocarboxy-[sulfur-carrier protein] <=> 2-[(2R,5Z)-2-Carboxy-4-methylthiazol-5(2H)-ylidene]ethyl phosphate + Sulfur-carrier protein + 2 H2O (R10247, EC 2.8.1.10). Catalysed by thiazole synthase: RE735_13755.
Step 5: 2-[(2R,5Z)-2-Carboxy-4-methylthiazol-5(2H)-ylidene]ethyl phosphate <=> 2-(2-Carboxy-4-methylthiazol-5-yl)ethyl phosphate (R09977, EC 5.3.99.10). Catalysed by thiazole tautomerase (transcriptional regulator TenI): tenI (RE735_13770).
Step 6: New starting compound: Aminoimidazole ribotide => 4-Amino-2-methyl-5-(phosphooxymethyl)pyrimidine. Reaction R03472. No gene is listed for this step.
Step 7: 4-Amino-2-methyl-5-(phosphooxymethyl)pyrimidine => 4-Amino-5-hydroxymethyl-2-methylpyrimidine diphosphate. ATP + 4-Amino-2-methyl-5-(phosphooxymethyl)pyrimidine <=> ADP + 4-Amino-5-hydroxymethyl-2-methylpyrimidine diphosphate (R04509, EC 2.7.4.7). Catalysed by hydroxymethylpyrimidine/phosphomethylpyrimidine kinase: thiD (RE735_13745).
Step 8: 4-Amino-5-hydroxymethyl-2-methylpyrimidine diphosphate + 2-(2-Carboxy-4-methylthiazol-5-yl)ethyl phosphate => Thiamin monophosphate. 4-Amino-5-hydroxymethyl-2-methylpyrimidine diphosphate + 2-(2-Carboxy-4-methylthiazol-5-yl)ethyl phosphate <=> Thiamin monophosphate + Diphosphate + CO2 (R10712, EC 2.5.1.3). Catalysed by thiamine-phosphate pyrophosphorylase: thiE (RE735_01875).
Step 9: Thiamin monophosphate => Thiamin diphosphate. ATP + Thiamin monophosphate <=> ADP + Thiamin diphosphate (R00617, EC 2.7.4.16). Catalysed by thiamine-monophosphate kinase: thiL (RE735_16360).

[Thiamine salvage pathway, HMP/HET => TMP (module M00899, partly present)]
Step 1: 5-(2-Hydroxyethyl)-4-methylthiazole => 4-Methyl-5-(2-phosphooxyethyl)thiazole. Reaction R04448. No gene is listed for this step.
Step 2: New starting compound: 4-Amino-5-hydroxymethyl-2-methylpyrimidine => 4-Amino-2-methyl-5-(phosphooxymethyl)pyrimidine. ATP + 4-Amino-5-hydroxymethyl-2-methylpyrimidine <=> ADP + 4-Amino-2-methyl-5-(phosphooxymethyl)pyrimidine (R03471, EC 2.7.1.49). Catalysed by hydroxymethylpyrimidine/phosphomethylpyrimidine kinase: thiD.
Step 3: 4-Amino-2-methyl-5-(phosphooxymethyl)pyrimidine => 4-Amino-5-hydroxymethyl-2-methylpyrimidine diphosphate. Reaction R04509 (thiD), as in step 7 of module M00895.
Step 4: 4-Amino-5-hydroxymethyl-2-methylpyrimidine diphosphate + 4-Methyl-5-(2-phosphooxyethyl)thiazole => Thiamin monophosphate. 4-Amino-5-hydroxymethyl-2-methylpyrimidine diphosphate + 4-Methyl-5-(2-phosphooxyethyl)thiazole <=> Diphosphate + Thiamin monophosphate (R03223, EC 2.5.1.3). Catalysed by thiamine-phosphate pyrophosphorylase: thiE.

[Further reactions]
- Thiamin monophosphate => Thiamine. Thiamin monophosphate + H2O <=> Thiamine + Orthophosphate (R02135, EC 3.1.3.1, 3.1.3.100). Catalysed by alkaline phosphatase: RE735_14745; ribosome biogenesis GTPase / thiamine phosphate phosphatase: rsgA (RE735_11950).
- Thiamine => Thiamin diphosphate. ATP + Thiamine <=> AMP + Thiamin diphosphate (R00619, EC 2.7.6.2). Catalysed by thiamine pyrophosphokinase: RE735_11940.
- Thiamin diphosphate => Thiamin monophosphate. Thiamin diphosphate + H2O <=> Thiamin monophosphate + Orthophosphate (R00615, EC 3.6.1.-). Catalysed by ribosome biogenesis GTPase / thiamine phosphate phosphatase: rsgA.
- Thiamin diphosphate => Thiamin triphosphate. Thiamin diphosphate + ADP <=> Thiamin triphosphate + AMP (R11319, EC 2.7.4.3). Catalysed by adenylate kinase: RE735_18265.
- Thiamine => 4-Amino-5-hydroxymethyl-2-methylpyrimidine + 5-(2-Hydroxyethyl)-4-methylthiazole. Thiamine + H2O <=> 4-Amino-5-hydroxymethyl-2-methylpyrimidine + 5-(2-Hydroxyethyl)-4-methylthiazole + H+ (R02133, EC 3.5.99.2). Catalysed by thiaminase (transcriptional activator TenA): tenA (RE735_01475), tenA (RE735_13775).
- 4-Amino-5-aminomethyl-2-methylpyrimidine => 4-Amino-5-hydroxymethyl-2-methylpyrimidine. 4-Amino-5-aminomethyl-2-methylpyrimidine + H2O <=> 4-Amino-5-hydroxymethyl-2-methylpyrimidine + Ammonia (R09993, EC 3.5.99.2). Catalysed by thiaminase (transcriptional activator TenA): tenA.
- D-Glyceraldehyde 3-phosphate + Pyruvate => 1-Deoxy-D-xylulose 5-phosphate. Pyruvate + D-Glyceraldehyde 3-phosphate <=> 1-Deoxy-D-xylulose 5-phosphate + CO2 (R05636, EC 2.2.1.7). Catalysed by 1-deoxy-D-xylulose-5-phosphate synthase: dxs (RE735_08910).
- [Enzyme]-cysteine + L-Cysteine => [Enzyme]-S-sulfanylcysteine. [Enzyme]-cysteine + L-Cysteine <=> [Enzyme]-S-sulfanylcysteine + L-Alanine (R07460, EC 2.8.1.7). Catalysed by cysteine desulfurase: RE735_06360, RE735_07350, RE735_07525.
